DNA replication in Brumimicrobium salinarum

Class: Genetic information processing. Proteins placed by automatic annotation (unreviewed entries).

Other members. Genes: CW751_08390 (A0A2I0R307)
